Organism: Corchorus capsularis

Inferred computationally, by protein orthology, from the curated rice pathway; names of forms and residue numbers follow that pathway's proteins.

Steps in order:

Step 1. Glycerol kinase
Inputs: ATP + Glycerol
Outputs: ADP + G3P
Compartment: cytosol
Catalyst: glycerol kinase, glycerol kinase activity (EC 2.7.1.30)
Where:
  G3P = sn-glycerol 3-phosphate(2-)
  glycerol kinase = any of CCACVL1_27798, CCACVL1_18710
Followed by: step 2

Step 2. Glycerol-3-phosphate dehydrogenase
Inputs: G3P + ubiquinone
Outputs: DHAP + ubiquinol
Compartment: cytosol
Catalyst: Homologues of glycerol-3-phosphate dehydrogenase (LOC_Os04g14790), glycerol-3-phosphate dehydrogenase (quinone) activity (EC 1.1.5.3)
Where:
  ubiquinone = ubiquinones
  DHAP = glycerone phosphate(2-)
  Homologues of glycerol-3-phosphate dehydrogenase (LOC_Os04g14790) = any of CCACVL1_21509, CCACVL1_21510

Participating genes (4): CCACVL1_18710, CCACVL1_21509, CCACVL1_21510, CCACVL1_27798

These steps make up the pathway: Glycerol degradation I
Plant Reactome R-CCP-1119321; GO: glycerol catabolic process (GO:0019563)

Parent pathway: Carbohydrate metabolism